Protoheme biosynthesis in Halomonas cerina

Class: Porphyrin-containing compound metabolism. Proteins placed by automatic annotation (unreviewed entries).

Sub-pathway: protoheme from protoporphyrin-IX
Step 1 of 1: protoporphyrin ferrochelatase (EC 4.98.1.1); coproporphyrin ferrochelatase (EC 4.99.1.9). Genes: hemH (FHR94_002561, A0A839VBG2)
  heme b + 2 H(+) = protoporphyrin IX + Fe(2+) [RHEA:22584]
  Fe-coproporphyrin III + 2 H(+) = coproporphyrin III + Fe(2+) [RHEA:49572]

Not placed at a step:
Other members. Genes: FHR94_001472 (A0A839V4Z7)
